A KEGG organism pathway
Organism: Paracoccus jeotgali (Prokaryotes > Bacteria > Alphaproteobacteria > Paracoccus)
Genes are placed on KEGG's reference pathway by orthology. The organism may not use every step.

## Reaction sequence 1 (genes listed for only part of it)
(1) D-Glyceraldehyde 3-phosphate + Pyruvate <=> 1-Deoxy-D-xylulose 5-phosphate. Pyruvate + D-Glyceraldehyde 3-phosphate <=> 1-Deoxy-D-xylulose 5-phosphate + CO2 (R05636, EC 2.2.1.7). Catalysed by 1-deoxy-D-xylulose-5-phosphate synthase: dxs (CYR75_12100).
(2) 1-Deoxy-D-xylulose 5-phosphate => 2-C-Methyl-D-erythritol 4-phosphate. 2-C-Methyl-D-erythritol 4-phosphate + NADP+ <=> 1-Deoxy-D-xylulose 5-phosphate + NADPH + H+ (R05688, EC 1.1.1.267). Catalysed by 1-deoxy-D-xylulose-5-phosphate reductoisomerase: CYR75_05970.
(3) 2-C-Methyl-D-erythritol 4-phosphate => 4-(Cytidine 5'-diphospho)-2-C-methyl-D-erythritol. 2-C-Methyl-D-erythritol 4-phosphate + CTP <=> 4-(Cytidine 5'-diphospho)-2-C-methyl-D-erythritol + Diphosphate (R05633, EC 2.7.7.60). Catalysed by 2-C-methyl-D-erythritol 4-phosphate cytidylyltransferase / 2-C-methyl-D-erythritol 2,4-cyclodiphosphate synthase: CYR75_06815.
(4) 4-(Cytidine 5'-diphospho)-2-C-methyl-D-erythritol => 2-Phospho-4-(cytidine 5'-diphospho)-2-C-methyl-D-erythritol. 4-(Cytidine 5'-diphospho)-2-C-methyl-D-erythritol + ATP <=> 2-Phospho-4-(cytidine 5'-diphospho)-2-C-methyl-D-erythritol + ADP (R05634, EC 2.7.1.148). Catalysed by 4-diphosphocytidyl-2-C-methyl-D-erythritol kinase: CYR75_11065.
(5) 2-Phospho-4-(cytidine 5'-diphospho)-2-C-methyl-D-erythritol => 2-C-Methyl-D-erythritol 2,4-cyclodiphosphate. 2-Phospho-4-(cytidine 5'-diphospho)-2-C-methyl-D-erythritol <=> 2-C-Methyl-D-erythritol 2,4-cyclodiphosphate + CMP (R05637, EC 4.6.1.12). Catalysed by 2-C-methyl-D-erythritol 4-phosphate cytidylyltransferase / 2-C-methyl-D-erythritol 2,4-cyclodiphosphate synthase: CYR75_06815.
(6) 2-C-Methyl-D-erythritol 2,4-cyclodiphosphate => 1-Hydroxy-2-methyl-2-butenyl 4-diphosphate. 2-C-Methyl-D-erythritol 2,4-cyclodiphosphate + 2 Reduced ferredoxin <=> 1-Hydroxy-2-methyl-2-butenyl 4-diphosphate + H2O + 2 Oxidized ferredoxin (R08689, EC 1.17.7.1). Catalysed by (E)-4-hydroxy-3-methylbut-2-enyl-diphosphate synthase: CYR75_05375. Alternatively: 1-Hydroxy-2-methyl-2-butenyl 4-diphosphate + H2O + Oxidized flavodoxin <=> 2-C-Methyl-D-erythritol 2,4-cyclodiphosphate + Reduced flavodoxin (R10859, EC 1.17.7.3). Catalysed by (E)-4-hydroxy-3-methylbut-2-enyl-diphosphate synthase: CYR75_05375.
(7) 1-Hydroxy-2-methyl-2-butenyl 4-diphosphate => Isopentenyl diphosphate. 1-Hydroxy-2-methyl-2-butenyl 4-diphosphate + 2 Reduced ferredoxin + 2 H+ <=> Isopentenyl diphosphate + 2 Oxidized ferredoxin + H2O (R05884, EC 1.17.7.4). Catalysed by 4-hydroxy-3-methylbut-2-en-1-yl diphosphate reductase: CYR75_08800.
(8) Isopentenyl diphosphate <=> Dimethylallyl diphosphate. Reaction R01123. No gene is listed for this step.

## Reaction sequence 2 (genes listed for only part of it)
(1) Dimethylallyl diphosphate + Isopentenyl diphosphate => Geranyl diphosphate. Dimethylallyl diphosphate + Isopentenyl diphosphate <=> Diphosphate + Geranyl diphosphate (R01658, EC 2.5.1.1). Catalysed by farnesyl diphosphate synthase: CYR75_12105.
(2) Geranyl diphosphate + Isopentenyl diphosphate => trans,trans-Farnesyl diphosphate. Geranyl diphosphate + Isopentenyl diphosphate <=> Diphosphate + trans,trans-Farnesyl diphosphate (R02003, EC 2.5.1.10). Catalysed by farnesyl diphosphate synthase: CYR75_12105.
(3) trans,trans-Farnesyl diphosphate + Isopentenyl diphosphate => Geranylgeranyl diphosphate. Reaction R02061. No gene is listed for this step.

## Further reactions
  Acetyl-CoA <=> Acetoacetyl-CoA. 2 Acetyl-CoA <=> CoA + Acetoacetyl-CoA (R00238, EC 2.3.1.9). Catalysed by acetyl-CoA C-acetyltransferase: CYR75_01560, CYR75_11385, CYR75_15660, CYR75_02865, CYR75_11720, CYR75_03305, CYR75_13505.
  1-Hydroxy-2-methyl-2-butenyl 4-diphosphate => Dimethylallyl diphosphate. Dimethylallyl diphosphate + 2 Oxidized ferredoxin + H2O <=> 1-Hydroxy-2-methyl-2-butenyl 4-diphosphate + 2 Reduced ferredoxin + 2 H+ (R08210, EC 1.17.7.4). Catalysed by 4-hydroxy-3-methylbut-2-en-1-yl diphosphate reductase: CYR75_08800.
  trans,trans-Farnesyl diphosphate => di-trans,poly-cis-Undecaprenyl diphosphate. trans,trans-Farnesyl diphosphate + 8 Isopentenyl diphosphate <=> di-trans,poly-cis-Undecaprenyl diphosphate + 8 Diphosphate (R06447, EC 2.5.1.31). Catalysed by undecaprenyl diphosphate synthase: uppS (CYR75_05960).
  trans,trans-Farnesyl diphosphate => all-trans-Octaprenyl diphosphate. trans,trans-Farnesyl diphosphate + 5 Isopentenyl diphosphate <=> all-trans-Octaprenyl diphosphate + 5 Diphosphate (R09248, EC 2.5.1.90). Catalysed by octaprenyl-diphosphate synthase: CYR75_01535.

This pathway is Terpenoid backbone biosynthesis - Paracoccus jeotgali.
KEGG pathway paru00900
Class: Metabolism > Metabolism of terpenoids and polyketides

Terpenoids, also known as isoprenoids, are a large class of natural products consisting of isoprene (C5) units. There are two biosynthetic pathways, the mevalonate pathway and the non-mevalonate pathway or the MEP/DOXP pathway, for the terpenoid building blocks: isopentenyl diphosphate (IPP) and dimethylallyl diphosphate (DMAPP). The action of prenyltransferases then generates higher-order building blocks: geranyl diphosphate (GPP), farsenyl diphosphate (FPP), and geranylgeranyl diphosphate (GGPP), which are the precursors of monoterpenoids (C10), sesquiterpenoids (C15), and diterpenoids (C20), respectively. Condensation of these building blocks gives rise to the precursors of sterols (C30) and carotenoids (C40). The MEP/DOXP pathway is absent in higher animals and fungi, but in green plants the MEP/DOXP and mevalonate pathways co-exist in separate cellular compartments. The MEP/DOXP pathway, operating in the plastids, is responsible for the formation of essential oil monoterpenes and linalyl acetate, some sesquiterpenes, diterpenes, and carotenoids and phytol. The mevalonate pathway, operating in the cytosol, gives rise to triterpenes, sterols, and most sesquiterpenes.
